Pyruvate metabolism in Enterobacter cloacae ERR2221114
Subsystem of AGORA2 Enterobacter cloacae ERR2221114, a genome-scale metabolic model of Enterobacter cloacae ERR2221114, version 2.01. It holds 25 reactions and 35 genes.

1. aldehyde dehydrogenase (aminoacetaldehyde, nad[c]), EC 1.2.1.3
   Aminoacetaldehyde + H2O + NAD+ <=> Glycine + 2 H+ + NADH  (cytosol)
   Genes: ERR2221114.contigs.RAST.CDS.1573 or ERR2221114.contigs.RAST.CDS.4480
   MetaNetX MNXR27865

2. acetoin dehydrogenase, EC 1.1.1.5
   (R)-Acetoin + NAD+ => Diacetyl + H+ + NADH  (cytosol)
   Genes: ERR2221114.contigs.RAST.CDS.2961
   MetaNetX MNXR15024

3. 2-Oxogluterate synthase, EC 1.2.4.2, 1.8.1.4, 2.3.1.61
   CO2 + NADH + Succinyl-CoA => 2-Oxoglutarate + CoA + NAD+  (cytosol)
   Genes: ERR2221114.contigs.RAST.CDS.4099 or ERR2221114.contigs.RAST.CDS.4098
   MetaNetX MNXR595

4. alcohol dehydrogenase (glycerol), EC 1.1.1.1
   D-Glyceraldehyde + H+ + NADH <=> Glycerol + NAD+  (cytosol)
   Genes: ERR2221114.contigs.RAST.CDS.1904 or ERR2221114.contigs.RAST.CDS.866 or ERR2221114.contigs.RAST.CDS.2063 or ERR2221114.contigs.RAST.CDS.149
   MetaNetX MNXR68334

5. Lactaldehyde Dehydrogenase, EC 1.2.1.22
   H2O + (S)-lactaldehyde + NAD+ => 2 H+ + L-lactate + NADH  (cytosol)
   Genes: ERR2221114.contigs.RAST.CDS.779 or ERR2221114.contigs.RAST.CDS.3390 or ERR2221114.contigs.RAST.CDS.2203
   Rhea 14280; KEGG R01446; MetaNetX MNXR101018

6. L-Lactate dehydrogenase, irreversible
   2 Ferricytochrome c + L-lactate => 2 Ferrocytochrome C + 2 H+ + Pyruvate  (cytosol)
   Genes: ERR2221114.contigs.RAST.CDS.792

7. D-Lactate Dehydrogenase, EC 1.1.1.28
   D-lactate + NAD+ <=> H+ + NADH + Pyruvate  (cytosol)
   Genes: ERR2221114.contigs.RAST.CDS.3574 or ERR2221114.contigs.RAST.CDS.2566
   Rhea 16372; KEGG R00704; MetaNetX MNXR101037

8. pyruvate formate lyase, EC 2.3.1.54
   CoA + Pyruvate => Acetyl-CoA + Formate  (cytosol)
   Genes: (ERR2221114.contigs.RAST.CDS.3994 or ERR2221114.contigs.RAST.CDS.1813 or ERR2221114.contigs.RAST.CDS.2823 or ERR2221114.contigs.RAST.CDS.3915) or (ERR2221114.contigs.RAST.CDS.2824 or ERR2221114.contigs.RAST.CDS.3993)
   MetaNetX MNXR4175

9. acetaldehyde dehydrogenase (acetylating), EC 1.2.1.10
   Acetaldehyde + CoA + NAD+ <=> Acetyl-CoA + H+ + NADH  (cytosol)
   Genes: ERR2221114.contigs.RAST.CDS.866
   MetaNetX MNXR353

10. Acetyl-CoA:carbon-dioxide ligase (ADP-forming), EC 6.4.1.2
   Acetyl-CoA + Carboxybiotin-carboxyl-carrier protein => Holocarboxylase (biotin covalent bound to Lys residue of apoC) + Malonyl-CoA  (cytosol)
   Genes: ERR2221114.contigs.RAST.CDS.3722 and ERR2221114.contigs.RAST.CDS.247
   MetaNetX MNXR48676

11. Pyruvate-flavodoxin oxidoreductase (EC 1.2.7.-), EC 1.2.7.1
   Acetyl-CoA + CO2 + Reduced ferredoxin <=> CoA + Oxidized ferredoxin + H+ + Pyruvate  (cytosol)
   Genes: ERR2221114.contigs.RAST.CDS.1973
   MetaNetX MNXR84837

12. pyruvate oxidase, EC 1.2.2.2
   H2O + Pyruvate + Ubiquinone-8 => Acetate + CO2 + Ubiquinol-8  (cytosol)
   Genes: ERR2221114.contigs.RAST.CDS.2854
   MetaNetX MNXR55841

13. acetate kinase, EC 2.7.2.1
   Acetate + ATP <=> Acetyl phosphate + ADP  (cytosol)
   Genes: ERR2221114.contigs.RAST.CDS.3696 or ERR2221114.contigs.RAST.CDS.1814
   MetaNetX MNXR390

14. acylphosphatase (2), EC 3.6.1.7
   Acetyl phosphate + H2O => Acetate + H+ + phosphate  (cytosol)
   Genes: ERR2221114.contigs.RAST.CDS.2761
   MetaNetX MNXR461

15. phosphotransacetylase, EC 2.3.1.8
   Acetyl-CoA + phosphate <=> Acetyl phosphate + CoA  (cytosol)
   Genes: ERR2221114.contigs.RAST.CDS.3697
   MetaNetX MNXR4502

16. pyruvate decarboxylase, EC 4.1.1.1
   H+ + Pyruvate => Acetaldehyde + CO2  (cytosol)
   Genes: ERR2221114.contigs.RAST.CDS.3753
   MetaNetX MNXR4550

17. L-Lactate dehydrogenase (ubiquinone), EC 1.1.2.3
   L-lactate + Ubiquinone-8 => Pyruvate + Ubiquinol-8  (cytosol)
   Genes: ERR2221114.contigs.RAST.CDS.792
   MetaNetX MNXR55668

18. L-Lactate dehydrogenase (menaquinone), EC 1.1.2.3
   L-lactate + Menaquinone 8 => Menaquinol 8 + Pyruvate  (cytosol)
   Genes: ERR2221114.contigs.RAST.CDS.792
   MetaNetX MNXR69304

19. Malic Enzyme (NADP), EC 1.1.1.40
   L-malate + NADP+ => CO2 + NADPH + Pyruvate  (cytosol)
   Genes: ERR2221114.contigs.RAST.CDS.3785
   Rhea 18256; KEGG R00216; MetaNetX MNXR101443

20. Methylglyoxal Synthase, EC 4.2.3.3
   Dihydroxyacetone phosphate => methylglyoxal + phosphate  (cytosol)
   Genes: ERR2221114.contigs.RAST.CDS.2770
   Rhea 17940; KEGG R01016; MetaNetX MNXR101551

21. Lactoylglutathione Lyase, EC 4.4.1.5
   Reduced glutathione + methylglyoxal => (R)-S-lactoylglutathionate(1-)  (cytosol)
   Genes: ERR2221114.contigs.RAST.CDS.2412
   Rhea 19072; KEGG R02530; MetaNetX MNXR100355

22. Hydroxyacylglutathione Hydrolase, EC 3.1.2.6
   H2O + (R)-S-lactoylglutathionate(1-) => Reduced glutathione + H+ + D-lactate  (cytosol)
   Genes: ERR2221114.contigs.RAST.CDS.808
   Rhea 25248; KEGG R01736; MetaNetX MNXR100353

23. D-Lactate dehydrogenase irreversible, EC 1.1.2.4, 1.1.2.5
   2 Ferricytochrome c + D-lactate => 2 Ferrocytochrome C + 2 H+ + Pyruvate  (cytosol)
   Genes: ERR2221114.contigs.RAST.CDS.2566 or ERR2221114.contigs.RAST.CDS.3574
   MetaNetX MNXR68632

24. D-lactate dehydrogenase, EC 1.1.2.4
   D-lactate + Ubiquinone-8 => Pyruvate + Ubiquinol-8  (cytosol)
   Genes: ERR2221114.contigs.RAST.CDS.2566 or ERR2221114.contigs.RAST.CDS.3574
   MetaNetX MNXR69308

25. phosphoenolpyruvate carboxylase, reversible, EC 4.1.1.31
   H+ + Oxaloacetate + phosphate <=> CO2 + H2O + Phosphoenolpyruvate  (cytosol)
   Genes: ERR2221114.contigs.RAST.CDS.2869
   MetaNetX MNXR4381

Genes: ERR2221114.contigs.RAST.CDS.1573, ERR2221114.contigs.RAST.CDS.4480, ERR2221114.contigs.RAST.CDS.866, ERR2221114.contigs.RAST.CDS.3722, ERR2221114.contigs.RAST.CDS.247, ERR2221114.contigs.RAST.CDS.3696, ERR2221114.contigs.RAST.CDS.1814, ERR2221114.contigs.RAST.CDS.2961, ERR2221114.contigs.RAST.CDS.2761, ERR2221114.contigs.RAST.CDS.4099, ERR2221114.contigs.RAST.CDS.4098, ERR2221114.contigs.RAST.CDS.1904, ERR2221114.contigs.RAST.CDS.2063, ERR2221114.contigs.RAST.CDS.149, ERR2221114.contigs.RAST.CDS.2566, ERR2221114.contigs.RAST.CDS.3574, ERR2221114.contigs.RAST.CDS.808, ERR2221114.contigs.RAST.CDS.779, ERR2221114.contigs.RAST.CDS.3390, ERR2221114.contigs.RAST.CDS.2203, ERR2221114.contigs.RAST.CDS.2412, ERR2221114.contigs.RAST.CDS.792, ERR2221114.contigs.RAST.CDS.3785, ERR2221114.contigs.RAST.CDS.2770, ERR2221114.contigs.RAST.CDS.3994, ERR2221114.contigs.RAST.CDS.1813, ERR2221114.contigs.RAST.CDS.2823, ERR2221114.contigs.RAST.CDS.3915, ERR2221114.contigs.RAST.CDS.2824, ERR2221114.contigs.RAST.CDS.3993, ERR2221114.contigs.RAST.CDS.1973, ERR2221114.contigs.RAST.CDS.2854, ERR2221114.contigs.RAST.CDS.2869, ERR2221114.contigs.RAST.CDS.3697, ERR2221114.contigs.RAST.CDS.3753